Organism: Acidianus hospitalis W1, genome GCF_000213215.1 (Crenarchaeota); 1 of 2 orthologous groups of one pathway present.

- AdhE, Succinate-semialdehyde dehydrogenase (COG1012; EC 1.2.1.16): AHOS_RS01420 (WP_013775082.1, 495 aa), AHOS_RS01680 (WP_013775131.1, 478 aa)
Not found in this genome: PutA (COG0506)

Pathway or system: Proline degradation.
